Organism: Methanocaldococcus villosus KIN24-T80. Proteins placed by automatic annotation (unreviewed entries).

Member: diphthine synthase (EC 2.1.1.98). Genes: dphB (J422_02115, N6VTC6)
  2-[(3S)-amino-3-carboxypropyl]-L-histidyl-[translation elongation factor 2] + 3 S-adenosyl-L-methionine = diphthine-[translation elongation factor 2] + 3 S-adenosyl-L-homocysteine + 3 H(+) [RHEA:36415]
Member: 2-(3-amino-3-carboxypropyl)histidine synthase (EC 2.5.1.108). Genes: J422_01393 (N6V300)
  L-histidyl-[translation elongation factor 2] + S-adenosyl-L-methionine = 2-[(3S)-amino-3-carboxypropyl]-L-histidyl-[translation elongation factor 2] + S-methyl-5'-thioadenosine + H(+) [RHEA:36783]

Pathway: peptidyl-diphthamide biosynthesis (protein modification) in Methanocaldococcus villosus KIN24-T80.
